Organism: Lotus japonicus
Source: MapMan bin assignment (MapMan store resource 543)

Transporter (3):
lotjagi2g1v0308900, lotjagi4g1v0184600, lotjagi4g1v0246400

MapMan bin: Phytohormone action > abscisic acid > transport
Identifier: 11.1.4
Parent bin: Phytohormone action > abscisic acid
Child terms with annotated genes: Phytohormone action > abscisic acid > transport > abscisic acid transporter (AIT) (3)
